A KEGG organism pathway
Organism: Candidatus Planktophila lacus (Prokaryotes > Bacteria > Actinomycetota > Planktophila)
The steps and any description are KEGG's general ones. This genome's genes are matched to them by orthology.

Genes
A1s21148_06785: UDP-GlcNAc:undecaprenyl-phosphate GlcNAc-1-phosphate transferase [K02851; EC 2.7.8.33, 2.7.8.35]
A1s21148_01440: UDP-GlcNAc:undecaprenyl-phosphate GlcNAc-1-phosphate transferase [K02851; EC 2.7.8.33, 2.7.8.35]

Name of this pathway: O-Antigen repeat unit biosynthesis - Candidatus Planktophila lacus
KEGG pathway plan00542
Class: Metabolism > Glycan biosynthesis and metabolism
